# Protein biosynthesis > organelle machinery > plastidial ribosome biogenesis > large ribosomal subunit proteome > component bL20c

Organism: Arabidopsis thaliana
Source: MapMan bin assignment (MapMan store resource 532)

Genes assigned to this bin (1):
- rpl20 (ribosomal protein L20)

Identifier: 17.6.2.2.18
Parent bin: Protein biosynthesis > organelle machinery > plastidial ribosome biogenesis > large ribosomal subunit proteome
